One subsystem of AGORA2 Acidaminococcus fermentans DSM 20731, a genome-scale metabolic model of Acidaminococcus fermentans DSM 20731, version 2.01: 20 reactions and 21 genes.

- Acetyl-CoA + L-homoserine <=> O-Acetyl-L-homoserine + CoA in the cytosol. homoserine O-trans-acetylase (EC 2.3.1.31), no gene assigned.
- O-Acetyl-L-homoserine + Reduced thioredoxin + thiosulfate(2-) <=> Acetate + H+ + L-homocysteine + Sulfite + Oxidized thioredoxin in the cytosol. O-Acetyl-L-homoserine acetate-lyase (EC 2.5.1.49), encoded by 591001.3.peg.67.
- O-Acetyl-L-serine + Reduced thioredoxin + thiosulfate(2-) <=> Acetate + L-cysteine + H+ + Sulfite + Oxidized thioredoxin in the cytosol. cysteine synthase (Thiosulfate) (EC 2.5.1.47), encoded by 591001.3.peg.1788.
- L-cysteine + H2O => Hydrogen sulfide + Ammonium + Pyruvate in the cytosol. Cysteine Desulfhydrase (EC 4.4.1.1), encoded by g.2555.peg.1493.
- O-Acetyl-L-serine + Hydrogen sulfide => Acetate + L-cysteine + H+ in the cytosol. cysteine synthase (EC 2.5.1.47), encoded by 591001.3.1788_5.peg.
- O-Acetyl-L-homoserine + L-cysteine => Acetate + L-cystathionine + H+ in the cytosol. O-Acetyl-L-homoserine succinate-lyase (adding cysteine) (EC 2.5.1.48), encoded by 591001.3.1751.peg.
- L-cysteine + O-Succinyl-L-homoserine <=> L-cystathionine + H+ + Succinate in the cytosol. O-succinylhomoserine lyase reversible (EC 4.2.99.9), encoded by 591001.3.peg.1751.
- Hydrogen sulfide + O-Succinyl-L-homoserine => H+ + L-homocysteine + Succinate in the cytosol. O-succinylhomoserine lyase (H2S), irreversible (EC 4.2.99.9), encoded by 591001.3.peg.1751.
- L-homocysteine + L-serine => L-cystathionine + H2O in the cytosol. Cystathionine Beta-Synthase (EC 4.2.1.22), encoded by 591001.3.1788_5.peg.
- S-Adenosyl-L-methionine + L-homocysteine => S-Adenosyl-L-homocysteine + H+ + L-methionine in the cytosol. homocysteine S-methyltransferase (EC 2.1.1.10), encoded by 591001.3.1342.peg.
- ATP + H2O + L-methionine => S-Adenosyl-L-methionine + phosphate + Diphosphate in the cytosol. Methionine Adenosyltransferase (EC 2.5.1.6), encoded by g.2555.peg.1544.
- L-homocysteine + S-Methyl-L-methionine => H+ + 2 L-methionine in the cytosol. Homocysteine Methyltransferase (EC 2.1.1.10), encoded by g.2555.peg.994.
- 5-Methyltetrahydrofolate + L-homocysteine => H+ + L-methionine + 5,6,7,8-Tetrahydrofolate in the cytosol. Methionine Synthase (EC 2.1.1.13), encoded by 591001.3.1842.peg.
- L-homoserine + Succinyl-CoA => CoA + O-Succinyl-L-homoserine in the cytosol. homoserine O-succinyltransferase (EC 2.3.1.46), encoded by 591001.3.1718.peg.
- H2O + O-Succinyl-L-homoserine => 2-Oxobutanoate + H+ + Ammonium + Succinate in the cytosol. O-succinylhomoserine lyase (elimination), encoded by g.2555.peg.624.
- 3-Mercaptolactate + NAD+ <=> H+ + 3-mercaptopyruvate + NADH in the cytosol. 3-Mercaptolactate:NAD+ Oxidoreductase (EC 1.1.1.27), encoded by g.2555.peg.322 or g.2555.peg.1787 or g.2555.peg.139.
- hydrogen cyanide + 3-mercaptopyruvate => H+ + Pyruvate + thiocyanate in the cytosol. 3-Mercaptopyruvate Sulfurtransferase (EC 2.8.1.2), encoded by g.2555.peg.544.
- S-Ribosyl-L-homocysteine => 4,5-dihydroxy-2,3-pentanedione + L-homocysteine in the cytosol. S-ribosylhomocysteine cleavage enzyme (EC 4.4.1.21), encoded by g.2555.peg.995.
- Acetyl-CoA + L-serine => O-Acetyl-L-serine + CoA in the cytosol. Serine acetyltransferase (EC 2.3.1.30), encoded by 591001.3.1786_1.peg or 591001.3.606_1.peg.
- L-serine => Ammonium + Pyruvate in the cytosol. L-Serine Ammonia-Lyase Ec:4.3.1.17, encoded by g.2555.peg.1715 and g.2555.peg.1868.

Subsystem: Methionine and cysteine metabolism